Organism: Pseudoalteromonas denitrificans DSM 6059. Proteins placed by automatic annotation (unreviewed entries).

Sub-pathway: glycolate from 2-phosphoglycolate
Step 1 of 1: phosphoglycolate phosphatase (EC 3.1.3.18). Genes: SAMN02745724_02426 (A0A1I1LMY6)
  2-phosphoglycolate + H2O = glycolate + phosphate [RHEA:14369]

Pathway: glycolate biosynthesis (organic acid metabolism) in Pseudoalteromonas denitrificans DSM 6059.
